D-glucarate degradation in Rouxiella badensis

Class: Carbohydrate acid metabolism. Proteins placed by automatic annotation (unreviewed entries).

Sub-pathway: 2,5-dioxopentanoate from D-glucarate
Step 1 of 2: glucarate dehydratase (EC 4.2.1.40). Genes: BS640_02220 (A0A1X0WKJ6)
  D-glucarate = 5-dehydro-4-deoxy-D-glucarate + H2O [RHEA:14573]
